Histidine metabolism in Streptococcus sp I P16
Subsystem of AGORA2 Streptococcus sp I P16, a genome-scale metabolic model of Streptococcus sp I P16, version 2.01. It holds 4 reactions and 4 genes.

1. Histidase (HISD), EC 4.3.1.3
   L-histidine => Ammonium + Urocanate  (cytosol)
   Genes: 1156433.4.peg.1466

2. Urocanase (URCN), EC 4.2.1.49
   H2O + Urocanate => 4-Imidazolone-5-propanoate  (cytosol)
   Genes: 1156433.4.peg.1460

3. Imidazolonepropionase (IZPN), EC 3.5.2.7
   4-Imidazolone-5-propanoate + H2O => N-Formimidoyl-L-glutamate + H+  (cytosol)
   Genes: 1156433.4.peg.1459

4. formimidoylglutamase (FGLU), EC 3.5.3.8
   N-Formimidoyl-L-glutamate + H2O + H+ => Formamide + L-glutamate  (cytosol)
   Genes: 1156433.4.peg.1467